Lipid IV(A) biosynthesis in Sphingobacterium phlebotomi

Class: Glycolipid biosynthesis. Proteins placed by automatic annotation (unreviewed entries).

Sub-pathway: lipid IV(A) from (3R)-3-hydroxytetradecanoyl-[acyl-carrier-protein] and UDP-N-acetyl-alpha-D-glucosamine
Step 2 of 6: UDP-3-O-acyl-N-acetylglucosamine deacetylase (EC 3.5.1.108); 3-hydroxyacyl-[acyl-carrier-protein] dehydratase (EC 4.2.1.59). Genes: fabZ (FXV77_15510, A0A5D4H1C9)
  a UDP-3-O-[(3R)-3-hydroxyacyl]-N-acetyl-alpha-D-glucosamine + H2O = a UDP-3-O-[(3R)-3-hydroxyacyl]-alpha-D-glucosamine + acetate [RHEA:67816]
  a (3R)-hydroxyacyl-[ACP] = a (2E)-enoyl-[ACP] + H2O [RHEA:13097]
Step 6 of 6: tetraacyldisaccharide 4'-kinase (EC 2.7.1.130). Genes: lpxK (FXV77_04695, A0A5D4HAF8)
  a lipid A disaccharide + ATP = a lipid IVA + ADP + H(+) [RHEA:67840]
